# Styrene degradation - Staphylococcus argenteus
KEGG pathway suh00643
Organism: Staphylococcus argenteus (Prokaryotes > Bacteria > Bacilli > Staphylococcus)
Derived from the reference map by orthology, which does not show that the pathway is active here.
Class: Metabolism > Xenobiotics biodegradation and metabolism

## Reactions
- Lactoyl-CoA => (S)-Lactate. Lactoyl-CoA + Acetate <=> (S)-Lactate + Acetyl-CoA (R05508, EC 2.8.3.1). Catalysed by propionate CoA-transferase: SAMSHR1132_02000.
- 3-Vinylcatechol => 2-Hydroxy-6-oxoocta-2,4,7-trienoate. 3-Vinylcatechol + Oxygen <=> 2-Hydroxy-6-oxoocta-2,4,7-trienoate (R05404, EC 1.13.11.2). Catalysed by catechol 2,3-dioxygenase: SAMSHR1132_10360, SAMSHR1132_23430.
